Organism: Beggiatoa leptomitoformis D-402, genome GCF_001305575.3 (Gammaproteobacteria); 4 of 7 orthologous groups of one pathway present.

- SsuD, Pyrimidine monooxygenase RutA (COG2141; EC 1.14.99.46): AL038_RS15475 (WP_062154330.1, 324 aa)
- PncA, Ureidoacrylate amidohydrolase (COG1335; EC 3.5.1.110): AL038_RS00500 (WP_236839431.1, 183 aa), AL038_RS07675 (WP_062151305.1, 263 aa), AL038_RS17190 (WP_083991572.1, 320 aa)
- RidA, Enamine deaminase RidA (COG0251; EC 3.5.99.10): AL038_RS06025 (WP_062150417.1, 128 aa), AL038_RS14765 (WP_062154077.1, 126 aa)
- NfnB, Malonic semialdehyde reductase (COG0778; EC 1.1.1.298): AL038_RS11455 (WP_062152945.1, 200 aa)
Not found in this genome: YdfG (COG4221), RutF (COG1853), UraA (COG2233)

Pathway or system: Pyrimidine degradation.
